Cell cycle organisation > organelle division > mitochondrion and peroxisome division > peroxisomal fission factor (PEX11)
Zoysia japonica ssp. nagirizaki, MapMan bin assignment (PLAZA 5.0)

Identifier: 13.6.2.5
Parent bin: Cell cycle organisation > organelle division > mitochondrion and peroxisome division

Genes assigned to this bin (6):
Zjn_sc00003.1.g14680.1.sm.mkhc, Zjn_sc00381.1.g00020.1.am.mk, Zjn_sc00141.1.g00470.1.am.mkhc, Zjn_sc00004.1.g05550.1.am.mk, Zjn_sc00002.1.g04350.1.am.mk, Zjn_sc00067.1.g01820.1.sm.mkhc
